5-phospho-alpha-D-ribose 1-diphosphate biosynthesis in Paraplanobispora takensis

Class: Metabolic intermediate biosynthesis. Proteins placed by automatic annotation (unreviewed entries).

Sub-pathway: 5-phospho-alpha-D-ribose 1-diphosphate from D-ribose 5-phosphate (route I)
Step 1 of 1: ribose-phosphate diphosphokinase (EC 2.7.6.1). Genes: prs (Pta02_11120, A0A8J3T0Z5)
  D-ribose 5-phosphate + ATP = 5-phospho-alpha-D-ribose 1-diphosphate + AMP + H(+) [RHEA:15609]
